Citrate cycle (TCA cycle) - Odocoileus virginianus (white-tailed deer)
KEGG pathway ovr00020
Organism: Odocoileus virginianus (white-tailed deer) (Eukaryotes > Animals > Mammals > Artiodactyla)
Projected from a reference pathway through KEGG orthologs, so not all of it need apply to this organism.
Class: Metabolism > Carbohydrate metabolism

[Citrate cycle (TCA cycle, Krebs cycle) (module M00009, complete in this genome)]
1. Acetyl-CoA + Oxaloacetate <=> Citrate. Citrate + CoA <=> Acetyl-CoA + H2O + Oxaloacetate (R00351, EC 2.3.3.1). Catalysed by citrate synthase: CS (110131451).
2. Citrate <=> Isocitrate. Citrate <=> cis-Aconitate + H2O (R01325, EC 4.2.1.3). Catalysed by aconitate hydratase: ACO2 (110126985), ACO1 (110128276). Then: Isocitrate <=> cis-Aconitate + H2O (R01900, EC 4.2.1.3). Catalysed by aconitate hydratase: ACO2, ACO1. Alternatively: Citrate <=> Isocitrate (R01324, EC 4.2.1.3). Catalysed by aconitate hydratase: ACO2, ACO1.
3. Isocitrate => 2-Oxoglutarate. Isocitrate + NADP+ <=> Oxalosuccinate + NADPH + H+ (R01899, EC 1.1.1.42). Catalysed by isocitrate dehydrogenase: IDH1 (110137356), IDH2 (110147709). Then: Oxalosuccinate <=> 2-Oxoglutarate + CO2 (R00268, EC 1.1.1.42). Catalysed by isocitrate dehydrogenase: IDH1, IDH2. Alternatively: Isocitrate + NADP+ <=> 2-Oxoglutarate + CO2 + NADPH + H+ (R00267, EC 1.1.1.42). Catalysed by isocitrate dehydrogenase: IDH1, IDH2. Alternatively: Isocitrate + NAD+ <=> 2-Oxoglutarate + CO2 + NADH + H+ (R00709, EC 1.1.1.41). Catalysed by isocitrate dehydrogenase (NAD+): IDH3A (110131326), IDH3G (110136255), IDH3B (110145841).
4. 2-Oxoglutarate + Enzyme N6-(lipoyl)lysine => [Dihydrolipoyllysine-residue succinyltransferase] S-succinyldihydrolipoyllysine. 2-Oxoglutarate + Thiamin diphosphate <=> 3-Carboxy-1-hydroxypropyl-ThPP + CO2 (R00621, EC 1.2.4.2). Catalysed by 2-oxoglutarate dehydrogenase E1 component: OGDH (110137096). Then: 3-Carboxy-1-hydroxypropyl-ThPP + Enzyme N6-(lipoyl)lysine <=> [Dihydrolipoyllysine-residue succinyltransferase] S-succinyldihydrolipoyllysine + Thiamin diphosphate (R03316, EC 1.2.4.2). Catalysed by 2-oxoglutarate dehydrogenase E1 component: OGDH. Alternatively: 2-Oxoglutarate + Enzyme N6-(lipoyl)lysine <=> [Dihydrolipoyllysine-residue succinyltransferase] S-succinyldihydrolipoyllysine + CO2 (R01700, EC 1.2.4.2). Catalysed by 2-oxoglutarate dehydrogenase E1 component: OGDH.
5. [Dihydrolipoyllysine-residue succinyltransferase] S-succinyldihydrolipoyllysine <=> Succinyl-CoA + Enzyme N6-(dihydrolipoyl)lysine. Succinyl-CoA + Enzyme N6-(dihydrolipoyl)lysine <=> CoA + [Dihydrolipoyllysine-residue succinyltransferase] S-succinyldihydrolipoyllysine (R02570, EC 2.3.1.61). Catalysed by 2-oxoglutarate dehydrogenase E2 component (dihydrolipoamide succinyltransferase): DLST (110146198).
6. Enzyme N6-(dihydrolipoyl)lysine <=> Enzyme N6-(lipoyl)lysine. Enzyme N6-(dihydrolipoyl)lysine + NAD+ <=> Enzyme N6-(lipoyl)lysine + NADH + H+ (R07618, EC 1.8.1.4). Catalysed by dihydrolipoyl dehydrogenase: DLD (110130606).
7. Succinyl-CoA <=> Succinate. GTP + Succinate + CoA <=> GDP + Orthophosphate + Succinyl-CoA (R00432, EC 6.2.1.4). Catalysed by succinyl-CoA synthetase alpha subunit: SUCLG1 (110142015); succinyl-CoA synthetase beta subunit: SUCLA2 (110126695), SUCLG2 (110135233). Alternatively: ITP + Succinate + CoA <=> IDP + Orthophosphate + Succinyl-CoA (R00727, EC 6.2.1.4). Catalysed by succinyl-CoA synthetase alpha subunit: SUCLG1; succinyl-CoA synthetase beta subunit: SUCLA2, SUCLG2.
8. Succinate <=> Fumarate. Quinone + Succinate <=> Hydroquinone + Fumarate (R02164, EC 1.3.5.1). Catalysed by succinate dehydrogenase (ubiquinone) flavoprotein subunit: SDHA (110139122); succinate dehydrogenase (ubiquinone) iron-sulfur subunit: SDHB (110127640); succinate dehydrogenase (ubiquinone) cytochrome b560 subunit: SDHC (110146305); succinate dehydrogenase (ubiquinone) membrane anchor subunit: SDHD (110130338).
9. Fumarate <=> (S)-Malate. (S)-Malate <=> Fumarate + H2O (R01082, EC 4.2.1.2). Catalysed by fumarate hydratase, class II: FH (110138167).
10. (S)-Malate <=> Oxaloacetate. (S)-Malate + NAD+ <=> Oxaloacetate + NADH + H+ (R00342, EC 1.1.1.37). Catalysed by malate dehydrogenase: MDH1 (110124462); malate dehydrogenase: MDH2 (110121783).

[Pyruvate oxidation, pyruvate => acetyl-CoA (module M00307, complete in this genome)]
1. Pyruvate + Thiamin diphosphate => 2-(alpha-Hydroxyethyl)thiamine diphosphate. Pyruvate + Thiamin diphosphate <=> 2-(alpha-Hydroxyethyl)thiamine diphosphate + CO2 (R00014, EC 1.2.4.1). Catalysed by pyruvate dehydrogenase E1 component subunit alpha: PDHA2 (110146502), PDHA1 (110151133), 139039116; pyruvate dehydrogenase E1 component subunit beta: PDHB (110133460), 139035890.
2. 2-(alpha-Hydroxyethyl)thiamine diphosphate + Enzyme N6-(lipoyl)lysine <=> [Dihydrolipoyllysine-residue acetyltransferase] S-acetyldihydrolipoyllysine + Thiamin diphosphate (R03270, EC 1.2.4.1). Catalysed by pyruvate dehydrogenase E1 component subunit alpha: PDHA2, PDHA1, 139039116; pyruvate dehydrogenase E1 component subunit beta: PDHB, 139035890.
3. [Dihydrolipoyllysine-residue acetyltransferase] S-acetyldihydrolipoyllysine <=> Acetyl-CoA + Enzyme N6-(dihydrolipoyl)lysine. Acetyl-CoA + Enzyme N6-(dihydrolipoyl)lysine <=> CoA + [Dihydrolipoyllysine-residue acetyltransferase] S-acetyldihydrolipoyllysine (R02569, EC 2.3.1.12). Catalysed by pyruvate dehydrogenase E2 component (dihydrolipoyllysine-residue acetyltransferase): DLAT (110130334).
- Alternative to steps 1-3: Pyruvate => Acetyl-CoA. Pyruvate + CoA + NAD+ <=> Acetyl-CoA + CO2 + NADH + H+ (R00209, EC 1.2.1.104). Catalysed by pyruvate dehydrogenase E1 component subunit alpha: PDHA2, PDHA1, 139039116; pyruvate dehydrogenase E1 component subunit beta: PDHB, 139035890; dihydrolipoyl dehydrogenase: DLD; pyruvate dehydrogenase E2 component (dihydrolipoyllysine-residue acetyltransferase): DLAT.
4. Enzyme N6-(dihydrolipoyl)lysine <=> Enzyme N6-(lipoyl)lysine. Reaction R07618 (DLD), as in step 6 of module M00009.

[Further reactions]
- Acetyl-CoA + Oxaloacetate <=> Citrate. ATP + Citrate + CoA <=> ADP + Orthophosphate + Acetyl-CoA + Oxaloacetate (R00352, EC 2.3.3.8). Catalysed by ATP citrate (pro-S)-lyase: ACLY (110133797).
- Oxaloacetate => Phosphoenolpyruvate. GTP + Oxaloacetate <=> GDP + Phosphoenolpyruvate + CO2 (R00431, EC 4.1.1.32). Catalysed by phosphoenolpyruvate carboxykinase (GTP): PCK2 (110129548), 110145048.
- Oxaloacetate => Phosphoenolpyruvate. ITP + Oxaloacetate <=> IDP + Phosphoenolpyruvate + CO2 (R00726, EC 4.1.1.32). Catalysed by phosphoenolpyruvate carboxykinase (GTP): PCK2, 110145048.
- Pyruvate => Oxaloacetate. ATP + Pyruvate + HCO3- <=> ADP + Orthophosphate + Oxaloacetate (R00344, EC 6.4.1.1). Catalysed by pyruvate carboxylase: PC (110145991).

[Modules complete in this genome]
- Citrate cycle, first carbon oxidation, oxaloacetate => 2-oxoglutarate (M00010)
- Citrate cycle, second carbon oxidation, 2-oxoglutarate => oxaloacetate (M00011)
- Gluconeogenesis, oxaloacetate => fructose-6P (M00003)
- Citrate cycle (TCA cycle, Krebs cycle) (M00009)
- Pyruvate oxidation, pyruvate => acetyl-CoA (M00307)
